EMBL GEMs Salinarimonas rosea DSM 21201: Arginine and proline metabolism
Organism: Salinarimonas rosea DSM 21201
41 reactions and 37 genes.
The model file names no subsystems; reactions are grouped by the subsystem or pathway that their identifiers have in BiGG, VMH, KEGG or MetaCyc, so a group may be only a fragment of its pathway.

- N2-Acetyl-L-ornithine + H2O -> Acetate + Ornithine in the cytosol. Acetylornithine deacetylase (EC 3.5.1.16), encoded by WP_029029384.1.
- Carbamoyl phosphate + Ornithine <-> L-Citrulline + H+ + Phosphate in the cytosol. Ornithine carbamoyltransferase (EC 2.1.3.3), encoded by WP_029032625.1.
- L-Aspartate + ATP + L-Citrulline -> AMP + N(omega)-(L-Arginino)succinate + H+ + Diphosphate in the cytosol. Argininosuccinate synthase (EC 6.3.4.5), encoded by WP_029030594.1.
- N(omega)-(L-Arginino)succinate <-> L-Arginine + Fumarate in the cytosol. Argininosuccinate lyase (EC 4.3.2.1), encoded by WP_029029478.1 or WP_029030591.1.
- L-Arginine + Pyruvate <-> L-Alanine + 2-Oxoarginine in the cytosol. L Arginine pyruvate transaminase (EC 2.6.1.84), encoded by WP_029031390.1.
- H+ + 2-Oxoarginine -> CO2 + 4-Guanidinobutanal in the cytosol. Oxoarginine decarboxylase (EC 4.1.1.75), no gene assigned.
- H2O + NAD+ + 4-Guanidinobutanal -> 2 H+ + NADH + 4 Guanidinobutanoate in the cytosol. 4 Guanidinobutanoate (EC 1.2.1.54), encoded by WP_043539891.1.
- H2O + 4 Guanidinobutanoate -> 4-Aminobutanoate + Urea in the cytosol. 4-Guanidinobutanoate amidinohydrolase (EC 3.5.3.7), encoded by WP_029031152.1.
- 4-Aminobutanoate + 2-Oxoglutarate -> L-Glutamate + Succinic semialdehyde in the cytosol. 4-aminobutyrate transaminase (EC 2.6.1.19), encoded by WP_029032626.1 or WP_084327462.1.
- Acetyl-CoA + L-Glutamate -> N-Acetyl-L-glutamate + CoA + H+ in the cytosol. N-acetylglutamate synthase (EC 2.3.1.1), encoded by WP_029030082.1.
- N-Acetyl-L-glutamate + ATP -> N-Acetyl-L-glutamyl 5-phosphate + ADP in the cytosol. Acetylglutamate kinase (EC 2.7.2.8), encoded by WP_029031259.1.
- N-Acetyl-L-glutamate 5-semialdehyde + NADP+ + Phosphate <-> N-Acetyl-L-glutamyl 5-phosphate + H+ + NADPH in the cytosol. N-acetyl-g-glutamyl-phosphate reductase (EC 1.2.1.38), encoded by WP_029029716.1.
- N2-Acetyl-L-ornithine + 2-Oxoglutarate <-> N-Acetyl-L-glutamate 5-semialdehyde + L-Glutamate in the cytosol. Acetylornithine transaminase (EC 2.6.1.11), encoded by WP_029029947.1 or WP_029032626.1.
- N-Acetyl-L-glutamate 5-semialdehyde + H2O -> Acetate + L-Glutamate 5-semialdehyde in the cytosol. N-acetylornithine deacetylase, encoded by WP_029029384.1.
- L-Glutamate 5-semialdehyde -> 1-Pyrroline-5-carboxylate + H+ + H2O in the cytosol. L-glutamate 5-semialdehyde dehydratase (spontaneous), spontaneous (no gene).
- 1-Pyrroline-5-carboxylate + 2 H2O + NAD+ -> L-Glutamate + H+ + NADH in the cytosol. 1-pyrroline-5-carboxylate dehydrogenase (EC 1.5.1.12), encoded by WP_029030039.1.
- ATP + L-Glutamate -> ADP + L-Glutamate 5-phosphate in the cytosol. Glutamate 5-kinase (EC 2.7.2.11), encoded by WP_029031844.1.
- L-Glutamate 5-phosphate + H+ + NADPH -> L-Glutamate 5-semialdehyde + NADP+ + Phosphate in the cytosol. Glutamate-5-semialdehyde dehydrogenase (EC 1.2.1.41), encoded by WP_084327344.1.
- L-Glutamate + 2-keto-4-methylthiobutyrate -> 2-Oxoglutarate + L-Methionine in the cytosol. 2-keto-4-methylthiobutyrate transamination (EC 2.6.1.5, 2.6.1.57), encoded by WP_029029414.1.
- 2-Oxoglutarate + Ornithine -> L-Glutamate + L-Glutamate 5-semialdehyde in the cytosol. Ornithine transaminase (EC 2.6.1.13), encoded by WP_029029947.1 or WP_029032626.1.
- 2-Oxoglutarate + Putrescine -> 4-Aminobutanal + L-Glutamate in the cytosol. Putrescine Transaminase (EC 2.6.1.82), no gene assigned.
- 4-Aminobutanal + H2O + NAD+ -> 4-Aminobutanoate + 2 H+ + NADH in the cytosol. Aminobutyraldehyde dehydrogenase (EC 1.2.1.3), encoded by WP_029030674.1.
- 2-Oxoglutarate + N2-Succinyl-L-ornithine -> L-Glutamate + N2-Succinyl-L-glutamate 5-semialdehyde in the cytosol. Succinylornithine transaminase (EC 2.6.1.81), encoded by WP_029032626.1.
- H2O + NAD+ + N2-Succinyl-L-glutamate 5-semialdehyde -> 2 H+ + NADH + N2-Succinyl-L-glutamate in the cytosol. Succinylglutamic semialdehyde dehydrogenase (EC 1.2.1.71), no gene assigned.
- H2O + N2-Succinyl-L-glutamate -> L-Glutamate + Succinate in the cytosol. Succinylglutamate desuccinylase (EC 3.5.1.96), no gene assigned.
- 1-Pyrroline-5-carboxylate + 2 H+ + NADPH -> NADP+ + L-Proline in the cytosol. Pyrroline-5-carboxylate reductase (EC 1.5.1.2), encoded by WP_029030493.1.
- FAD + L-Proline -> 1-Pyrroline-5-carboxylate + FADH2 + H+ in the cytosol. Proline dehydrogenase (EC 1.5.99.8), encoded by WP_029030039.1.
- H2O + NAD+ + Succinic semialdehyde -> 2 H+ + NADH + Succinate in the cytosol. Succinate-semialdehyde dehydrogenase (NAD) (EC 1.2.1.24), encoded by WP_029029455.1 or WP_029029599.1 or WP_029031469.1.
- H2O + NADP+ + Succinic semialdehyde -> 2 H+ + NADPH + Succinate in the cytosol. Succinate-semialdehyde dehydrogenase (NADP) (EC 1.2.1.79), encoded by WP_029029455.1 or WP_029029599.1 or WP_029030259.1 or WP_029030288.1.
- L-Arginine + Succinyl-CoA -> CoA + H+ + N2-Succinyl-L-arginine in the cytosol. Arginine succinyltransferase (EC 2.3.1.109), no gene assigned.
- 2 H+ + 2 H2O + N2-Succinyl-L-arginine -> CO2 + 2 Ammonium + N2-Succinyl-L-ornithine in the cytosol. Succinylarginine dihydrolase (EC 3.5.3.23), encoded by WP_029032626.1.
- Ornithine -> Ammonium + L-Proline in the cytosol. Ornithine cyclodeaminase (EC 4.3.1.12), encoded by WP_029031269.1 or WP_029032771.1.
- H+ + Ornithine -> CO2 + Putrescine in the cytosol. Ornithine Decarboxylase (EC 4.1.1.17), encoded by WP_029032912.1.
- S-Adenosylmethioninamine + Putrescine -> 5-Methylthioadenosine + H+ + Spermidine in the cytosol. Spermidine synthase (EC 2.5.1.16), encoded by WP_043540136.1.
- 5-Methylthioadenosine + Phosphate -> Adenine + 5-Methylthio-5-deoxy-D-ribose 1-phosphate in the cytosol. 5  methylthioadenosine phosphorylase (EC 2.4.2.28), encoded by WP_029030599.1.
- 5-Methylthio-5-deoxy-D-ribose 1-phosphate <-> 5-Methylthio-5-deoxy-D-ribulose 1-phosphate in the cytosol. 5-methylthioribose-1-phosphate isomerase (EC 5.3.1.23), encoded by WP_029032348.1.
- 5-Methylthio-5-deoxy-D-ribulose 1-phosphate -> H2O + 2,3-diketo-5-methylthio-1-phosphopentane in the cytosol. 5-Methylthio-5-deoxy-D-ribulose 1-phosphate dehydratase (EC 4.2.1.109), no gene assigned.
- 3 H2O + 2 NAD+ + 2,3-diketo-5-methylthio-1-phosphopentane -> Formate + 4 H+ + 2 NADH + Phosphate + 2-keto-4-methylthiobutyrate in the cytosol. 2,3-diketo-5-methylthio-1-phosphopentane degradation reaction, no gene assigned.
- S-Adenosyl-L-methionine + H+ -> S-Adenosylmethioninamine + CO2 in the cytosol. Adenosylmethionine decarboxylase (EC 4.1.1.50), encoded by WP_084327619.1.
- H2O + L-Prolinylglycine -> Glycine + L-Proline in the cytosol. Aminopeptidase (pro-gly), encoded by WP_029029251.1 or WP_029032450.1 or WP_029032618.1.
- 2 ATP + L-Glutamine + H2O + Bicarbonate -> 2 ADP + Carbamoyl phosphate + L-Glutamate + 2 H+ + Phosphate in the cytosol. Carbamoyl-phosphate synthase (glutamine-hydrolysing) (EC 6.3.5.5), encoded by WP_029031694.1 or WP_029031897.1 or (WP_029031694.1 and WP_029031897.1).

Genes: WP_029032626.1, WP_084327462.1, WP_029030674.1, WP_029031259.1, WP_029030082.1, WP_029029384.1, WP_029029947.1, WP_084327619.1, WP_029029716.1, WP_029029251.1, WP_029032450.1, WP_029032618.1, WP_029029478.1, WP_029030591.1, WP_029030594.1, WP_029031390.1, WP_029031694.1, WP_029031897.1, WP_084327344.1, WP_043539891.1, WP_029031844.1, WP_029031152.1, WP_029030599.1, WP_029032348.1, WP_029032625.1, WP_029031269.1, WP_029032771.1, WP_029032912.1, WP_029030039.1, WP_029030493.1, WP_043540136.1, WP_029029455.1, WP_029029599.1, WP_029031469.1, WP_029030259.1, WP_029030288.1, WP_029029414.1